# Porphyrin metabolism - Candidatus Endoriftia persephonae
KEGG pathway eps00860
Organism: Candidatus Endoriftia persephonae (Prokaryotes > Bacteria > other Gammaproteobacteria > Endoriftia)
The steps and any description are KEGG's general ones. This genome's genes are matched to them by orthology.
Only part of this genome's gene assignments is listed here.
Class: Metabolism > Metabolism of cofactors and vitamins

Porphyrins are a group of chemical compounds with the backbone ring structure consisting of four linked pyrrole units. Metal complexes of porphyrins, as well as those of corrinoids with the one-carbon shorter ring structure, play important biological roles. They include iron-containing heme, magnesium-containing chlorophyll, nickel-containing coenzyme F430 and cobalt-containing cobamide (such as vitamin B12 coenzyme) as shown in this map.

## Cobalamin biosynthesis, cobyrinate a,c-diamide => cobalamin (module M00122, complete in this genome)
1) Cob(II)yrinate a,c diamide => Adenosyl cobyrinate a,c diamide. 2 ATP + 2 Cob(II)yrinate a,c diamide + [Reduced NADPH---hemoprotein reductase] <=> 2 Triphosphate + 2 Adenosyl cobyrinate a,c diamide + [Oxidized NADPH---hemoprotein reductase] (R12184, EC 2.5.1.17). Catalysed by cob(I)alamin adenosyltransferase: cobO (L0Y14_06365).
2) Adenosyl cobyrinate a,c diamide => Adenosyl cobyrinate hexaamide. Adenosyl cobyrinate a,c diamide + 4 L-Glutamine + 4 ATP + 4 H2O <=> Adenosyl cobyrinate hexaamide + 4 L-Glutamate + 4 Orthophosphate + 4 ADP (R05225, EC 6.3.5.10). Catalysed by adenosylcobyric acid synthase: L0Y14_06360.
3) Adenosyl cobyrinate hexaamide => Adenosyl cobinamide. ATP + Adenosyl cobyrinate hexaamide + (R)-1-Aminopropan-2-ol <=> ADP + Orthophosphate + Adenosyl cobinamide (R07302, EC 6.3.1.10). Catalysed by adenosylcobinamide-phosphate synthase: ampE (L0Y14_02130).
4) Adenosyl cobinamide => Adenosyl cobinamide phosphate. Adenosyl cobinamide + ATP <=> Adenosyl cobinamide phosphate + ADP (R05221, EC 2.7.1.156). Catalysed by adenosylcobinamide kinase / adenosylcobinamide-phosphate guanylyltransferase: cobU (L0Y14_06355). Alternatively: Adenosyl cobinamide + GTP <=> Adenosyl cobinamide phosphate + GDP (R06558, EC 2.7.1.156). Catalysed by adenosylcobinamide kinase / adenosylcobinamide-phosphate guanylyltransferase: cobU.
- Alternative to steps 3-4: Adenosyl cobyrinate hexaamide => Adenosyl cobinamide phosphate. Adenosyl cobyrinate hexaamide + D-1-Aminopropan-2-ol O-phosphate + ATP <=> Adenosyl cobinamide phosphate + ADP + Orthophosphate (R06529, EC 6.3.1.10). Catalysed by adenosylcobinamide-phosphate synthase: ampE.
5) Adenosyl cobinamide phosphate => Adenosine-GDP-cobinamide. Adenosyl cobinamide phosphate + GTP <=> Adenosine-GDP-cobinamide + Diphosphate (R05222, EC 2.7.7.62). Catalysed by adenosylcobinamide kinase / adenosylcobinamide-phosphate guanylyltransferase: cobU.
6) New starting compound: Dimethylbenzimidazole => N1-(5-Phospho-alpha-D-ribosyl)-5,6-dimethylbenzimidazole. Nicotinate D-ribonucleotide + Dimethylbenzimidazole <=> Nicotinate + N1-(5-Phospho-alpha-D-ribosyl)-5,6-dimethylbenzimidazole + H+ (R04148, EC 2.4.2.21). Catalysed by nicotinate-nucleotide--dimethylbenzimidazole phosphoribosyltransferase: cobT (L0Y14_06350).
7) N1-(5-Phospho-alpha-D-ribosyl)-5,6-dimethylbenzimidazole => alpha-Ribazole. Reaction R04594.
8) Adenosine-GDP-cobinamide + alpha-Ribazole => Cobamide coenzyme. Reaction R05223.

## Heme biosynthesis, plants and bacteria, glutamate => heme (module M00121, partly present)
1) L-Glutamate => L-Glutamyl-tRNA(Glu). tRNA(Glu) + L-Glutamate + ATP <=> L-Glutamyl-tRNA(Glu) + Diphosphate + AMP (R05578, EC 6.1.1.17). Catalysed by glutamyl-tRNA synthetase: gltX (L0Y14_09780).
2) L-Glutamyl-tRNA(Glu) => (S)-4-Amino-5-oxopentanoate. L-Glutamyl-tRNA(Glu) + NADPH + H+ <=> (S)-4-Amino-5-oxopentanoate + tRNA(Glu) + NADP+ (R04109, EC 1.2.1.70). Catalysed by glutamyl-tRNA reductase: hemA (L0Y14_14960).
3) (S)-4-Amino-5-oxopentanoate => 5-Aminolevulinate. 5-Aminolevulinate <=> (S)-4-Amino-5-oxopentanoate (R02272, EC 5.4.3.8). Catalysed by glutamate-1-semialdehyde 2,1-aminomutase: hemL (L0Y14_14700).
4) 5-Aminolevulinate => Porphobilinogen. 2 5-Aminolevulinate <=> Porphobilinogen + 2 H2O (R00036, EC 4.2.1.24). Catalysed by porphobilinogen synthase: hemB (L0Y14_15680).
5) Porphobilinogen => Hydroxymethylbilane. 4 Porphobilinogen + H2O <=> Hydroxymethylbilane + 4 Ammonia (R00084, EC 2.5.1.61). Catalysed by hydroxymethylbilane synthase: hemC (L0Y14_15860).
6) Hydroxymethylbilane => Uroporphyrinogen III. Reaction R03165.
7) Uroporphyrinogen III => Coproporphyrinogen III. Uroporphyrinogen III <=> Coproporphyrinogen III + 4 CO2 (R03197, EC 4.1.1.37). Catalysed by uroporphyrinogen decarboxylase: hemE (L0Y14_00110).
8) Coproporphyrinogen III => Protoporphyrinogen IX. Coproporphyrinogen III + Oxygen <=> Protoporphyrinogen IX + 2 CO2 + 2 H2O (R03220, EC 1.3.3.3). Catalysed by coproporphyrinogen III oxidase: hemF (L0Y14_09105). Alternatively: Coproporphyrinogen III + 2 S-Adenosyl-L-methionine <=> Protoporphyrinogen IX + 2 CO2 + 2 L-Methionine + 2 5'-Deoxyadenosine (R06895, EC 1.3.98.3). Catalysed by oxygen-independent coproporphyrinogen III oxidase: hemN (L0Y14_09910).
9) Protoporphyrinogen IX => Protoporphyrin. Protoporphyrinogen IX + 3 Oxygen <=> Protoporphyrin + 3 Hydrogen peroxide (R03222, EC 1.3.3.4). Catalysed by protoporphyrinogen/coproporphyrinogen III oxidase: hemG (L0Y14_10960).
10) Protoporphyrin => Heme. Protoporphyrin + Fe2+ <=> Heme + 2 H+ (R00310, EC 4.98.1.1). Catalysed by protoporphyrin/coproporphyrin ferrochelatase: hemH (L0Y14_13750).

## Siroheme biosynthesis, glutamyl-tRNA => siroheme (module M00846, partly present)
1) L-Glutamyl-tRNA(Glu) => (S)-4-Amino-5-oxopentanoate. Reaction R04109 (hemA), as in step 2 of module M00121.
2) (S)-4-Amino-5-oxopentanoate => 5-Aminolevulinate. Reaction R02272 (hemL), as in step 3 of module M00121.
3) 5-Aminolevulinate => Porphobilinogen. Reaction R00036 (hemB), as in step 4 of module M00121.
4) Porphobilinogen => Hydroxymethylbilane. Reaction R00084 (hemC), as in step 5 of module M00121.
5) Hydroxymethylbilane => Uroporphyrinogen III. Reaction R03165.
6) Uroporphyrinogen III => Precorrin 2. 2 S-Adenosyl-L-methionine + Uroporphyrinogen III <=> 2 S-Adenosyl-L-homocysteine + Precorrin 2 (R03194, EC 2.1.1.107). Catalysed by uroporphyrin-III C-methyltransferase / precorrin-2 dehydrogenase / sirohydrochlorin ferrochelatase: cysG (L0Y14_03735).
7) Precorrin 2 => Sirohydrochlorin. Precorrin 2 + NAD+ <=> Sirohydrochlorin + NADH + H+ (R03947, EC 1.3.1.76). Catalysed by uroporphyrin-III C-methyltransferase / precorrin-2 dehydrogenase / sirohydrochlorin ferrochelatase: cysG.
8) Sirohydrochlorin => Siroheme. Siroheme + 2 H+ <=> Fe2+ + Sirohydrochlorin (R02864, EC 4.99.1.4). Catalysed by uroporphyrin-III C-methyltransferase / precorrin-2 dehydrogenase / sirohydrochlorin ferrochelatase: cysG.

## Heme biosynthesis, bacteria, glutamyl-tRNA => coproporphyrin III => heme (module M00926, partly present)
1) L-Glutamyl-tRNA(Glu) => (S)-4-Amino-5-oxopentanoate. Reaction R04109 (hemA), as in step 2 of module M00121.
2) (S)-4-Amino-5-oxopentanoate => 5-Aminolevulinate. Reaction R02272 (hemL), as in step 3 of module M00121.
3) 5-Aminolevulinate => Porphobilinogen. Reaction R00036 (hemB), as in step 4 of module M00121.
4) Porphobilinogen => Hydroxymethylbilane. Reaction R00084 (hemC), as in step 5 of module M00121.
5) Hydroxymethylbilane => Uroporphyrinogen III. Reaction R03165.
6) Uroporphyrinogen III => Coproporphyrinogen III. Reaction R03197 (hemE), as in step 7 of module M00121.
7) Coproporphyrinogen III => Coproporphyrin III. Coproporphyrinogen III + 3 Oxygen <=> Coproporphyrin III + 3 Hydrogen peroxide (R04178, EC 1.3.3.15). Catalysed by protoporphyrinogen/coproporphyrinogen III oxidase: hemG.
8) Coproporphyrin III => Fe-coproporphyrin III. Fe-coproporphyrin III + 2 H+ <=> Coproporphyrin III + Fe2+ (R11329, EC 4.99.1.9). Catalysed by protoporphyrin/coproporphyrin ferrochelatase: hemH.
9) Fe-coproporphyrin III => Heme. Reaction R11522.

## Further reactions
- Siroheme => 12,18-Didecarboxysiroheme. Siroheme <=> 12,18-Didecarboxysiroheme + 2 CO2 (R12000, EC 4.1.1.111). Catalysed by siroheme decarboxylase: L0Y14_00555, L0Y14_00570.
- Cob(I)yrinate a,c diamide => Adenosyl cobyrinate a,c diamide. Cob(I)yrinate a,c diamide + ATP <=> Adenosyl cobyrinate a,c diamide + Triphosphate (R05220, EC 2.5.1.17). Catalysed by cob(I)alamin adenosyltransferase: cobO.
- Uroporphyrinogen I => Coproporphyrinogen I. Uroporphyrinogen I <=> Coproporphyrinogen I + 4 CO2 (R04972, EC 4.1.1.37). Catalysed by uroporphyrinogen decarboxylase: hemE.
- Cob(I)alamin => Cobamide coenzyme. ATP + Cob(I)alamin <=> Triphosphate + Cobamide coenzyme (R01492, EC 2.5.1.17). Catalysed by cob(I)alamin adenosyltransferase: cobO.
- Cobinamide => Adenosyl cobinamide. ATP + Cobinamide <=> Triphosphate + Adenosyl cobinamide (R07268, EC 2.5.1.17). Catalysed by cob(I)alamin adenosyltransferase: cobO.

## Modules complete in this genome
- Cobalamin biosynthesis, cobyrinate a,c-diamide => cobalamin (M00122)
